# alpha-Linolenic acid metabolism - Pseudomonas amygdali
KEGG pathway pamg00592
Organism: Pseudomonas amygdali (Prokaryotes > Bacteria > other Gammaproteobacteria > Pseudomonas)
The steps and any description are KEGG's general ones. This genome's genes are matched to them by orthology.
Class: Metabolism > Lipid metabolism

[Reactions]
* 3-Oxo-OPC8-CoA => OPC6-CoA. OPC6-CoA + Acetyl-CoA <=> CoA + 3-Oxo-OPC8-CoA (R07891, EC 2.3.1.16). Catalysed by acetyl-CoA acyltransferase: fadA (BKM19_019250).
* 3-Oxo-OPC6-CoA => OPC4-CoA. OPC4-CoA + Acetyl-CoA <=> CoA + 3-Oxo-OPC6-CoA (R07895, EC 2.3.1.16). Catalysed by acetyl-CoA acyltransferase: fadA.
* 3-Oxo-OPC4-CoA => (+)-7-Isojasmonic acid CoA. (+)-7-Isojasmonic acid CoA + Acetyl-CoA <=> CoA + 3-Oxo-OPC4-CoA (R07899, EC 2.3.1.16). Catalysed by acetyl-CoA acyltransferase: fadA.
